Plant cellulose biosynthesis in Dorcoceras hygrometricum

Class: Glycan metabolism. Proteins placed by automatic annotation (unreviewed entries).

Member: cellulose synthase (UDP-forming) (EC 2.4.1.12). Genes: F511_40892 (A0A2Z7A7I5), F511_11362 (A0A2Z7AC00), F511_04583 (A0A2Z7AZP5), F511_23398 (A0A2Z7BJZ4), F511_14426 (A0A2Z7CKN0), F511_27984 (A0A2Z7CM19), F511_03911 (A0A2Z7DK35)
  [(1->4)-beta-D-glucosyl](n) + UDP-alpha-D-glucose = [(1->4)-beta-D-glucosyl](n+1) + UDP + H(+) [RHEA:19929]
